Organism: Salix dunnii. Proteins placed by automatic annotation (unreviewed entries).

Sub-pathway: trans-cinnamate from L-phenylalanine
Step 1 of 1: phenylalanine ammonia-lyase (EC 4.3.1.24); phenylalanine/tyrosine ammonia-lyase (EC 4.3.1.25). Genes: SADUNF_Sadunf16G0080700 (A0A835J7M5), SADUNF_Sadunf10G0174100 (A0A835JUF1), SADUNF_Sadunf06G0103500 (A0A835JYJ6), SADUNF_Sadunf08G0027200 (A0A835MT60), SADUNF_Sadunf08G0027100 (A0A835MU18)
  L-phenylalanine = (E)-cinnamate + NH4(+) [RHEA:21384]

Pathway: trans-cinnamate biosynthesis (phenylpropanoid metabolism) in Salix dunnii.
